Organism: Microbispora bryophytorum. Proteins placed by automatic annotation (unreviewed entries).

Sub-pathway: XMP from IMP
Step 1 of 1: IMP dehydrogenase (EC 1.1.1.205). Genes: guaB (GCM10011574_14060, A0A8H9L8Z8)
  IMP + NAD(+) + H2O = XMP + NADH + H(+) [RHEA:11708]

Pathway: XMP biosynthesis via de novo pathway (purine metabolism) in Microbispora bryophytorum.
